AGORA2 Bacteroides cellulosilyticus ERR2230100: Cell wall biosynthesis
Organism: Bacteroides cellulosilyticus ERR2230100
40 reactions and 30 genes.

1. D-alanine-polyphosphoribitol ligase
   45 D-alanine + 45 ATP + Prenol-45n teichoic acid → 45 AMP + 45 H2O + 45 Diphosphate + Prenol-45n teichoic acid-alanine substituted  (cytosol)
   Genes: unknown genes and ERR2230100.contigs.RAST.CDS.4365 and unknown gene
   MetaNetX MNXR28649

2. glucosamine-1-phosphate N-acetyltransferase, EC 2.3.1.157
   Acetyl-CoA + D-Glucosamine 1-phosphate → N-Acetyl-D-glucosamine 1-phosphate + CoA + H+  (cytosol)
   MetaNetX MNXR2417

3. glutamine synthetase (uaaAgld), EC 6.3.1.2
   ATP + Ammonium + Undecaprenyl-diphospho-N-acetylmuramoyl-(N-acetylglucosamine)-L-alanyl-D-glutamyl-L-lysyl-D-alanyl-D-alanine → ADP + H+ + phosphate + Undecaprenyl-diphospho-N-acetylmuramoyl-(N-acetylglucosamine)-L-alanyl-D-glutaminyl-L-lysyl-D-alanyl-D-alanine  (cytosol)
   Genes: ERR2230100.contigs.RAST.CDS.1871
   MetaNetX MNXR83019

4. phosphoglucosamine mutase, EC 5.4.2.10
   D-Glucosamine 1-phosphate ⇌ D-Glucosamine 6-phosphate  (cytosol)
   Genes: ERR2230100.contigs.RAST.CDS.3028
   MetaNetX MNXR4183

5. Polyglycerol-phosphate alpha-glucosyltransferase
   Prenol-45n teichoic acid + 45 UDPglucose ⇌ 45 H+ + Prenol-45n teichoic acid-glucose substituted + 45 UDP  (cytosol)
   Genes: ERR2230100.contigs.RAST.CDS.94
   MetaNetX MNXR80491

6. DTDP-4-Dehydrorhamnose 3, 5-Epimerase, EC 5.1.3.13
   dTDP-4-dehydro-6-deoxy-alpha-D-glucose(2-) → dTDP-4-dehydro-6-deoxy-L-mannose(2-)  (cytosol)
   Genes: ERR2230100.contigs.RAST.CDS.2845 or ERR2230100.contigs.RAST.CDS.2860 or ERR2230100.contigs.RAST.CDS.4382 or ERR2230100.contigs.RAST.CDS.2506 or ERR2230100.contigs.RAST.CDS.2631 or ERR2230100.contigs.RAST.CDS.5539 or ERR2230100.contigs.RAST.CDS.102
   MetaNetX MNXR74752

7. Myristoyl-lipoteichoic acid synthesis n=24 linked glucose substituted
   Myristoyllipoteichoic acid (n=24), linked, unsubstituted + 24 UDPglucose ⇌ 24 H+ + Myristoyllipoteichoic acid (n=24), linked, glucose substituted + 24 UDP  (cytosol)
   Genes: ERR2230100.contigs.RAST.CDS.94
   MetaNetX MNXR80535

8. Palmitoyl-lipoteichoic acid synthesis n=24 linked glucose substituted
   Palmitoyllipoteichoic acid (n=24), linked, unsubstituted + 24 UDPglucose ⇌ 24 H+ + Palmitoyllipoteichoic acid (n=24), linked, glucose substituted + 24 UDP  (cytosol)
   Genes: ERR2230100.contigs.RAST.CDS.94
   MetaNetX MNXR80534

9. Stearoyl-lipoteichoic acsd synthesis n=24 linked glucose substituted
   Stearoyllipoteichoic acid (n=24), linked, unsubstituted + 24 UDPglucose ⇌ 24 H+ + Stearoyllipoteichoic acid (n=24), linked, glucose substituted + 24 UDP  (cytosol)
   Genes: ERR2230100.contigs.RAST.CDS.94
   MetaNetX MNXR80536

10. Anteisopentadecanoyl-lipoteichoic acid synthesis n=24 linked glucose substituted
   Anteisopentadecanoyllipoteichoic acid (n=24), linked, unsubstituted + 24 UDPglucose ⇌ Anteisopentadecanoyllipoteichoic acid (n=24), linked, glucose substituted + 24 H+ + 24 UDP  (cytosol)
   Genes: ERR2230100.contigs.RAST.CDS.94
   MetaNetX MNXR80541

11. Anteisoheptadecanoyl-lipoteichoic acid synthesis n=24 linked glucose substituted
   Anteisoheptadecanoyllipoteichoic acid (n=24), linked, unsubstituted + 24 UDPglucose ⇌ Anteisoheptadecanoyllipoteichoic acid (n=24), linked, glucose substituted + 24 H+ + 24 UDP  (cytosol)
   Genes: ERR2230100.contigs.RAST.CDS.94
   MetaNetX MNXR80538

12. Isotetradecanoyl-lipoteichoic acid synthesis n=24 linked glucose substituted
   Isotetradecanoyllipoteichoic acid (n=24), linked, unsubstituted + 24 UDPglucose ⇌ 24 H+ + Isotetradecanoyllipoteichoic acid (n=24), linked, glucose substituted + 24 UDP  (cytosol)
   Genes: ERR2230100.contigs.RAST.CDS.94
   MetaNetX MNXR80539

13. Isopentadecanoyl-lipoteichoic acid synthesis n=24 linked glucose substituted
   Isopentadecanoyllipoteichoic acid (n=24), linked, unsubstituted + 24 UDPglucose ⇌ 24 H+ + Isopentadecanoyllipoteichoic acid (n=24), linked, glucose substituted + 24 UDP  (cytosol)
   Genes: ERR2230100.contigs.RAST.CDS.94
   MetaNetX MNXR80540

14. Isohexadecanoyl-lipoteichoic acid synthesis n=24 linked glucose substituted
   Isohexadecanoyllipoteichoic acid (n=24), linked, unsubstituted + 24 UDPglucose ⇌ 24 H+ + Isohexadecanoyllipoteichoic acid (n=24), linked, glucose substituted + 24 UDP  (cytosol)
   Genes: ERR2230100.contigs.RAST.CDS.94
   MetaNetX MNXR80542

15. Isoheptadecanoyl-lipoteichoic acid synthesis n=24 linked glucose substituted
   Isoheptadecanoyllipoteichoic acid (n=24), linked, unsubstituted + 24 UDPglucose ⇌ 24 H+ + Isoheptadecanoyllipoteichoic acid (n=24), linked, glucose substituted + 24 UDP  (cytosol)
   Genes: ERR2230100.contigs.RAST.CDS.94
   MetaNetX MNXR80537

16. myristoyl-lipoteichoic acid synthesis (n=24), linked, N-acetylglucosamine substituted, EC 2.7.8.-
   Myristoyllipoteichoic acid (n=24), linked, unsubstituted + 24 UDP-N-acetyl-alpha-D-glucosamine(2-) ⇌ 24 H+ + Myristoyllipoteichoic acid (n=24), linked, N-acetyl-D-glucosamine + 24 UDP  (cytosol)
   Genes: ERR2230100.contigs.RAST.CDS.4391 or ERR2230100.contigs.RAST.CDS.5709 or ERR2230100.contigs.RAST.CDS.4439 or ERR2230100.contigs.RAST.CDS.2642 or ERR2230100.contigs.RAST.CDS.4444 or ERR2230100.contigs.RAST.CDS.2844 or ERR2230100.contigs.RAST.CDS.589
   MetaNetX MNXR67455

17. palmitoyl-lipoteichoic acid synthesis (n=24), linked, N-acetylglucosamine substituted, EC 2.7.8.-
   Palmitoyllipoteichoic acid (n=24), linked, unsubstituted + 24 UDP-N-acetyl-alpha-D-glucosamine(2-) ⇌ 24 H+ + Palmitoyllipoteichoic acid (n=24), linked, N-acetyl-D-glucosamine + 24 UDP  (cytosol)
   Genes: ERR2230100.contigs.RAST.CDS.4439 or ERR2230100.contigs.RAST.CDS.5709 or ERR2230100.contigs.RAST.CDS.4391 or ERR2230100.contigs.RAST.CDS.2844 or ERR2230100.contigs.RAST.CDS.2642 or ERR2230100.contigs.RAST.CDS.4444 or ERR2230100.contigs.RAST.CDS.589
   MetaNetX MNXR67454

18. stearoyl-lipoteichoic acid synthesis (n=24), linked, N-acetylglucosamine substituted, EC 2.7.8.-
   Stearoyllipoteichoic acid (n=24), linked, unsubstituted + 24 UDP-N-acetyl-alpha-D-glucosamine(2-) ⇌ 24 H+ + Stearoyllipoteichoic acid (n=24), linked, N-acetyl-D-glucosamine + 24 UDP  (cytosol)
   Genes: ERR2230100.contigs.RAST.CDS.589 or ERR2230100.contigs.RAST.CDS.2844 or ERR2230100.contigs.RAST.CDS.2642 or ERR2230100.contigs.RAST.CDS.4444 or ERR2230100.contigs.RAST.CDS.4439 or ERR2230100.contigs.RAST.CDS.5709 or ERR2230100.contigs.RAST.CDS.4391
   MetaNetX MNXR67456

19. anteisopentadecanoyl-lipoteichoic acid synthesis (n=24), linked, N-acetylglucosamine substituted, EC 2.7.8.-
   Anteisopentadecanoyllipoteichoic acid (n=24), linked, unsubstituted + 24 UDP-N-acetyl-alpha-D-glucosamine(2-) ⇌ Anteisopentadecanoyllipoteichoic acid (n=24), linked, N-acetyl-D-glucosamine + 24 H+ + 24 UDP  (cytosol)
   Genes: ERR2230100.contigs.RAST.CDS.2642 or ERR2230100.contigs.RAST.CDS.4444 or ERR2230100.contigs.RAST.CDS.2844 or ERR2230100.contigs.RAST.CDS.4391 or ERR2230100.contigs.RAST.CDS.5709 or ERR2230100.contigs.RAST.CDS.4439 or ERR2230100.contigs.RAST.CDS.589
   MetaNetX MNXR67461

20. anteisoheptadecanoyl-lipoteichoic acid synthesis (n=24), linked, N-acetylglucosamine substituted, EC 2.7.8.-
   Anteisoheptadecanoyllipoteichoic acid (n=24), linked, unsubstituted + 24 UDP-N-acetyl-alpha-D-glucosamine(2-) ⇌ Anteisoheptadecanoyllipoteichoic acid (n=24), linked, N-acetyl-D-glucosamine + 24 H+ + 24 UDP  (cytosol)
   Genes: ERR2230100.contigs.RAST.CDS.589 or ERR2230100.contigs.RAST.CDS.5709 or ERR2230100.contigs.RAST.CDS.4439 or ERR2230100.contigs.RAST.CDS.4391 or ERR2230100.contigs.RAST.CDS.2844 or ERR2230100.contigs.RAST.CDS.4444 or ERR2230100.contigs.RAST.CDS.2642
   MetaNetX MNXR67458

21. isotetradecanoyl-lipoteichoic acid synthesis (n=24), linked, N-acetylglucosamine substituted, EC 2.7.8.-
   Isotetradecanoyllipoteichoic acid (n=24), linked, unsubstituted + 24 UDP-N-acetyl-alpha-D-glucosamine(2-) ⇌ 24 H+ + Isotetradecanoyllipoteichoic acid (n=24), linked, N-acetyl-D-glucosamine + 24 UDP  (cytosol)
   Genes: ERR2230100.contigs.RAST.CDS.589 or ERR2230100.contigs.RAST.CDS.2642 or ERR2230100.contigs.RAST.CDS.4444 or ERR2230100.contigs.RAST.CDS.2844 or ERR2230100.contigs.RAST.CDS.4391 or ERR2230100.contigs.RAST.CDS.5709 or ERR2230100.contigs.RAST.CDS.4439
   MetaNetX MNXR67459

22. isopentadecanoyl-lipoteichoic acid synthesis (n=24), linked, N-acetylglucosamine substituted, EC 2.7.8.-
   Isopentadecanoyllipoteichoic acid (n=24), linked, unsubstituted + 24 UDP-N-acetyl-alpha-D-glucosamine(2-) ⇌ 24 H+ + Isopentadecanoyllipoteichoic acid (n=24), linked, N-acetyl-D-glucosamine + 24 UDP  (cytosol)
   Genes: ERR2230100.contigs.RAST.CDS.4391 or ERR2230100.contigs.RAST.CDS.4439 or ERR2230100.contigs.RAST.CDS.5709 or ERR2230100.contigs.RAST.CDS.2642 or ERR2230100.contigs.RAST.CDS.4444 or ERR2230100.contigs.RAST.CDS.2844 or ERR2230100.contigs.RAST.CDS.589
   MetaNetX MNXR67460

23. isohexadecanoyl-lipoteichoic acid synthesis (n=24), linked, N-acetylglucosamine substituted, EC 2.7.8.-
   Isohexadecanoyllipoteichoic acid (n=24), linked, unsubstituted + 24 UDP-N-acetyl-alpha-D-glucosamine(2-) ⇌ 24 H+ + Isohexadecanoyllipoteichoic acid (n=24), linked, N-acetyl-D-glucosamine + 24 UDP  (cytosol)
   Genes: ERR2230100.contigs.RAST.CDS.5709 or ERR2230100.contigs.RAST.CDS.4439 or ERR2230100.contigs.RAST.CDS.4391 or ERR2230100.contigs.RAST.CDS.2844 or ERR2230100.contigs.RAST.CDS.4444 or ERR2230100.contigs.RAST.CDS.2642 or ERR2230100.contigs.RAST.CDS.589
   MetaNetX MNXR67462

24. isoheptadecanoyl-lipoteichoic acid synthesis (n=24), linked, N-acetylglucosamine substituted, EC 2.7.8.-
   Isoheptadecanoyllipoteichoic acid (n=24), linked, unsubstituted + 24 UDP-N-acetyl-alpha-D-glucosamine(2-) ⇌ 24 H+ + Isoheptadecanoyllipoteichoic acid (n=24), linked, N-acetyl-D-glucosamine + 24 UDP  (cytosol)
   Genes: ERR2230100.contigs.RAST.CDS.589 or ERR2230100.contigs.RAST.CDS.2844 or ERR2230100.contigs.RAST.CDS.4444 or ERR2230100.contigs.RAST.CDS.2642 or ERR2230100.contigs.RAST.CDS.5709 or ERR2230100.contigs.RAST.CDS.4439 or ERR2230100.contigs.RAST.CDS.4391
   MetaNetX MNXR67457

25. teichuronic acid n=45 unlinked GalNAc-GlcA repeated
   45 UDP-N-acetyl-D-galactosamine(2-) + 45 UDP-D-glucuronate ⇌ 45 H+ + teichuronic acid (GlcA + GalNac, 45 repeating unit) + 45 UDP + 45 UMP  (cytosol)
   Genes: ERR2230100.contigs.RAST.CDS.5345 and unknown genes
   MetaNetX MNXR67395

26. UDP-N-acetylenolpyruvoylglucosamine reductase, EC 1.1.1.158
   H+ + NADPH + UDP-N-acetyl-3-O-(1-carboxyvinyl)-D-glucosamine → NADP+ + UDP-N-acetylmuramate  (cytosol)
   Genes: ERR2230100.contigs.RAST.CDS.1758
   MetaNetX MNXR55988

27. UDP-N-acetylmuramoyl-L-alanine synthetase, EC 6.3.2.8
   L-alanine + ATP + UDP-N-acetylmuramate → ADP + H+ + phosphate + UDP-N-acetylmuramoyl-L-alanine  (cytosol)
   Genes: ERR2230100.contigs.RAST.CDS.4877
   MetaNetX MNXR55986

28. UDP-N-acetylmuramoyl-L-alanyl-D-glutamate synthetase, EC 6.3.2.9
   ATP + D-Glutamate + UDP-N-acetylmuramoyl-L-alanine → ADP + H+ + phosphate + UDP-N-acetylmuramoyl-L-alanyl-D-glutamate  (cytosol)
   Genes: ERR2230100.contigs.RAST.CDS.4880
   MetaNetX MNXR5205

29. UDP-N-acetylmuramoyl-L-alanyl-D-glutamyl-meso-2,6-diaminopimelate synthetase, EC 6.3.2.13
   meso-2,6-Diaminoheptanedioate + ATP + UDP-N-acetylmuramoyl-L-alanyl-D-glutamate → ADP + H+ + phosphate + UDP-N-acetylmuramoyl-L-alanyl-D-gamma-glutamyl-meso-2,6-diaminopimelate  (cytosol)
   Genes: ERR2230100.contigs.RAST.CDS.4882
   MetaNetX MNXR5186

30. UDP-N-acetylmuramoyl-L-alanyl-D-glutamyl-meso-2,6-diaminopimeloyl-D-alanyl-D-alanine synthetase, EC 6.3.2.15
   D-Alanyl-D-alanine + ATP + UDP-N-acetylmuramoyl-L-alanyl-D-gamma-glutamyl-meso-2,6-diaminopimelate → ADP + H+ + phosphate + UDP-N-acetylmuramoyl-L-alanyl-D-glutamyl-meso-2,6-diaminopimeloyl-D-alanyl-D-alanine  (cytosol)
   MetaNetX MNXR5251

31. phospho-N-acetylmuramoyl-pentapeptide-transferase (meso-2,6-diaminopimelate), EC 2.7.8.13
   Undecaprenyl phosphate + UDP-N-acetylmuramoyl-L-alanyl-D-glutamyl-meso-2,6-diaminopimeloyl-D-alanyl-D-alanine → Undecaprenyl-diphospho-N-acetylmuramoyl-L-alanyl-D-glutamyl-meso-2,6-diaminopimeloyl-D-alanyl-D-alanine + UMP  (cytosol)
   Genes: ERR2230100.contigs.RAST.CDS.4881
   MetaNetX MNXR4101

32. UDP-N-acetylglucosamine-N-acetylmuramyl-(pentapeptide)pyrophosphoryl-undecaprenol N-acetylglucosamine transferase, EC 2.4.1.227
   UDP-N-acetyl-alpha-D-glucosamine(2-) + Undecaprenyl-diphospho-N-acetylmuramoyl-L-alanyl-D-glutamyl-meso-2,6-diaminopimeloyl-D-alanyl-D-alanine → H+ + Undecaprenyl-diphospho-N-acetylmuramoyl-(N-acetylglucosamine)-L-ala-D-glu-meso-2,6-diaminopimeloyl-D-ala-D-ala + UDP  (cytosol)
   Genes: ERR2230100.contigs.RAST.CDS.4878
   MetaNetX MNXR55985

33. glutamine synthetase (uaagmda), EC 6.3.1.2
   ATP + Ammonium + Undecaprenyl-diphospho-N-acetylmuramoyl-(N-acetylglucosamine)-L-ala-D-glu-meso-2,6-diaminopimeloyl-D-ala-D-ala → ADP + H+ + phosphate + Undecaprenyl-diphospho-N-acetylmuramoyl-(N-acetylglucosamine)-L-alanyl-D-glutaminyl-meso-2,6-diaminopimeloyl-D-alanyl-D-alanine  (cytosol)
   Genes: ERR2230100.contigs.RAST.CDS.1871
   MetaNetX MNXR83021

34. Peptidoglycan subunit synthesis
   Peptidoglycan polymer (n-1 subunits) + H+ + Undecaprenyl-diphospho-N-acetylmuramoyl-(N-acetylglucosamine)-L-ala-D-glu-meso-2,6-diaminopimeloyl-D-ala-D-ala → Peptidoglycan polymer (n subunits) + CO2 + Undecaprenyl diphosphate  (cytosol)
   Genes: ERR2230100.contigs.RAST.CDS.3194 or ERR2230100.contigs.RAST.CDS.4355
   MetaNetX MNXR67415

35. undecaprenyl-diphosphatase, EC 3.6.1.27
   H2O + Undecaprenyl diphosphate → H+ + phosphate + Undecaprenyl phosphate  (cytosol)
   Genes: ERR2230100.contigs.RAST.CDS.2119
   MetaNetX MNXR55989

36. UDP-N-acetylglucosamine:undecaprenylphosphate N-acetylglucosamine -1-phosphate transferase, EC 2.7.8.33
   UDP-N-acetyl-alpha-D-glucosamine(2-) + Undecaprenyl phosphate → UMP + Undecaprenyl diphospho N-acetyl-glucosamine  (cytosol)
   Genes: ERR2230100.contigs.RAST.CDS.589 or ERR2230100.contigs.RAST.CDS.4391 or ERR2230100.contigs.RAST.CDS.5709 or ERR2230100.contigs.RAST.CDS.4439 or ERR2230100.contigs.RAST.CDS.4444 or ERR2230100.contigs.RAST.CDS.2642 or ERR2230100.contigs.RAST.CDS.2844
   MetaNetX MNXR81467

37. phospho-N-acetylmuramoyl-pentapeptide-transferase (gamma-glutamate), EC 2.7.8.13
   UDP-N-acetylmuramoyl-L-alanyl-gamma-D-glutamyl-L-lysyl-D-alanyl-D-alanine + Undecaprenyl phosphate → Undecaprenyl-diphospho-N-acetylmuramoyl-L-alanyl-gamma-D-glutamyl-L-lysyl-D-alanyl-D-alanine + UMP  (cytosol)
   Genes: ERR2230100.contigs.RAST.CDS.4881
   MetaNetX MNXR55822

38. UDP-N-acetylglucosamine-N-acetylmuramyl-(pentapeptide)pyrophosphoryl-undecaprenol N-acetylglucosamine transferase, EC 2.4.1.227
   Undecaprenyl-diphospho-N-acetylmuramoyl-L-alanyl-gamma-D-glutamyl-L-lysyl-D-alanyl-D-alanine + UDP-N-acetyl-alpha-D-glucosamine(2-) → H+ + Undecaprenyl-diphospho-N-acetylmuramoyl-(N-acetylglucosamine)-L-alanyl-gamma-D-glutamyl-L-lysyl-D-alanyl-D-alanine + UDP  (cytosol)
   Genes: ERR2230100.contigs.RAST.CDS.4878
   MetaNetX MNXR55984

39. glutamine synthetase (uaaGgla), EC 6.3.1.2
   ATP + Ammonium + Undecaprenyl-diphospho-N-acetylmuramoyl-(N-acetylglucosamine)-L-alanyl-gamma-D-glutamyl-L-lysyl-D-alanyl-D-alanine → ADP + H+ + phosphate + Undecaprenyl-diphospho-N-acetylmuramoyl-(N-acetylglucosamine)-L-alanyl-D-isoglutaminyl-L-lysyl-D-alanyl-D-alanine  (cytosol)
   Genes: ERR2230100.contigs.RAST.CDS.1871
   MetaNetX MNXR83020

40. Undecaprenyl diphosphate synthase, EC 2.5.1.31
   Farnesyl diphosphate + 8 Isopentenyl diphosphate → 8 Diphosphate + Undecaprenyl diphosphate  (cytosol)
   Genes: ERR2230100.contigs.RAST.CDS.2743 or ERR2230100.contigs.RAST.CDS.5107
   MetaNetX MNXR55990